# Protein modification > phosphorylation > protein kinase (SCY1)

Organism: Solanum lycopersicum
Source: MapMan bin assignment (PLAZA 5.0)

Genes assigned to this bin (1):
- LOC101268059 (SCY1-like protein 2 B)

Identifier: 18.4.15
Parent bin: Protein modification > phosphorylation
